Organism: Micromonospora nigra. Proteins placed by automatic annotation (unreviewed entries).

Other members. Genes: GA0070616_2126 (A0A1C6RUJ3)

Pathway: L-phenylalanine degradation (amino-acid degradation) in Micromonospora nigra.
